PpGpp biosynthesis in Thiocapsa marina 5811

Class: Purine metabolism. Proteins placed by automatic annotation (unreviewed entries).

Sub-pathway: ppGpp from GDP
Step 1 of 1: guanosine-3',5'-bis(diphosphate) 3'-diphosphatase (EC 3.1.7.2). Genes: ThimaDRAFT_2737 (F9UCT5)
  guanosine 3',5'-bis(diphosphate) + H2O = GDP + diphosphate + H(+) [RHEA:14253]
